Organism: Actinidia chinensis
Source: MapMan bin assignment (PLAZA 5.0)

Genes assigned to this bin (2):
- Actinidia11880
- Actinidia39269

MapMan bin: RNA biosynthesis > RNA polymerase II-dependent transcription > transcription initiation > TFIIf basal transcription factor heterodimer > subunit alpha
Identifier: 15.3.3.4.1
Parent bin: RNA biosynthesis > RNA polymerase II-dependent transcription > transcription initiation > TFIIf basal transcription factor heterodimer
